One subsystem of EMBL GEMs Mycobacterium mageritense DSM 44476 CIP 104973, a genome-scale metabolic model of Mycobacterium mageritense DSM 44476 CIP 104973: 9 reactions and 17 genes.
The model file names no subsystems; reactions are grouped by the subsystem or pathway that their identifiers have in BiGG, VMH, KEGG or MetaCyc, so a group may be only a fragment of its pathway.

- Cys-Gly + H2O -> L-Cysteine + Glycine in the cytosol. Alanyl aminopeptidase (cys-gly) (EC 3.4.13.18), encoded by WP_036439014.1 or WP_036442485.1.
- ATP + GTP + H2O + Sulfate -> Adenosine 5'-phosphosulfate + GDP + Phosphate + Diphosphate in the cytosol. Sulfate adenyltransferase (EC 2.7.7.4), encoded by WP_036429167.1 or (WP_036437394.1 and WP_036437396.1).
- Adenosine 5'-phosphosulfate + ATP -> ADP + H+ + 3'-Phosphoadenylyl sulfate in the cytosol. Adenylyl-sulfate kinase (EC 2.7.1.25), encoded by WP_036437394.1 and WP_036437396.1.
- 3'-Phosphoadenylyl sulfate + Reduced thioredoxin -> 2 H+ + Adenosine 3',5'-bisphosphate + Sulfite + Oxidized thioredoxin in the cytosol. Phosphoadenylyl-sulfate reductase (thioredoxin) (EC 1.8.4.8), encoded by WP_036430557.1 or WP_036441631.1 or WP_036442792.1.
- H2O + Adenosine 3',5'-bisphosphate -> AMP + Phosphate in the cytosol. 3',5'-bisphosphate nucleotidase (EC 3.1.3.7), encoded by WP_036437392.1 or WP_036439159.1.
- 5 H+ + 3 Nicotinamide adenine dinucleotide phosphate - reduced + Sulfite -> 3 H2O + Hydrogen sulfide + 3 Nicotinamide adenine dinucleotide phosphate in the cytosol. Sulfite reductase  NADPH2 (EC 1.8.1.2), encoded by WP_036432780.1.
- O-Acetyl-L-serine + Hydrogen sulfide -> Acetate + L-Cysteine + H+ in the cytosol. Cysteine synthase (EC 2.5.1.65), encoded by WP_036431807.1 or WP_036432504.1 or WP_036436058.1 or WP_036437460.1.
- Acetyl-CoA + L-Serine <-> O-Acetyl-L-serine + Coenzyme A in the cytosol. Serine O-acetyltransferase (EC 2.3.1.30), encoded by WP_036441619.1.
- O-Acetyl-L-serine + Thiosulfate -> Acetate + S-Sulfo-L-cysteine in the cytosol. O-acetyl-L-serine sulfhydrylase (EC 2.5.1.47), encoded by WP_036440986.1.

Genes: WP_036437394.1, WP_036437396.1, WP_036439014.1, WP_036442485.1, WP_036437392.1, WP_036439159.1, WP_036431807.1, WP_036432504.1, WP_036436058.1, WP_036437460.1, WP_036430557.1, WP_036441631.1, WP_036442792.1, WP_036429167.1, WP_036441619.1, WP_036440986.1, WP_036432780.1

Subsystem: Cysteine Metabolism